Organism: Cardamine hirsuta
Source: MapMan bin assignment (PLAZA 5.0)

Genes assigned to this bin (1):
- CARHR165460

MapMan bin: Cellular respiration > glycolysis > cytosolic glycolysis > triose-phosphate isomerase
Identifier: 2.1.1.3
Parent bin: Cellular respiration > glycolysis > cytosolic glycolysis
